Coenzyme A biosynthesis in Hasllibacter halocynthiae

Class: Cofactor biosynthesis. Proteins placed by automatic annotation (unreviewed entries).

Sub-pathway: CoA from (R)-pantothenate
Step 1 of 5: pantothenate kinase (EC 2.7.1.33). Genes: coaX (BCF33_0653, A0A2T0X7W1)
  (R)-pantothenate + ATP = (R)-4'-phosphopantothenate + ADP + H(+) [RHEA:16373]
Step 3 of 5: phosphopantothenoylcysteine decarboxylase (EC 4.1.1.36); phosphopantothenate--cysteine ligase (CTP) (EC 6.3.2.5). Genes: coaBC (BCF33_1829, A0A2T0X250)
  N-[(R)-4-phosphopantothenoyl]-L-cysteine + H(+) = (R)-4'-phosphopantetheine + CO2 [RHEA:16793]
  (R)-4'-phosphopantothenate + L-cysteine + CTP = N-[(R)-4-phosphopantothenoyl]-L-cysteine + CMP + diphosphate + H(+) [RHEA:19397]
Step 4 of 5: pantetheine-phosphate adenylyltransferase (EC 2.7.7.3). Genes: coaD (BCF33_1148, A0A2T0X9C3)
  (R)-4'-phosphopantetheine + ATP + H(+) = 3'-dephospho-CoA + diphosphate [RHEA:19801]
Step 5 of 5: dephospho-CoA kinase (EC 2.7.1.24). Genes: coaE (BCF33_1997, A0A2T0X2G7)
  3'-dephospho-CoA + ATP = ADP + CoA + H(+) [RHEA:18245]
